Exchange and demand reactions in Melaminivora alkalimesophila CY1
Subsystem of EMBL GEMs Melaminivora alkalimesophila CY1, a genome-scale metabolic model of Melaminivora alkalimesophila CY1. It holds 109 reactions.

Boundary reactions, extracellular space, both ways: D-Glucose; H2O; Meso-2,6-Diaminoheptanedioate; H+; 2-Phosphoglycolate; L-Leucine; 3-Methylbutanoic acid; 4-Hydroxybenzoate; L-Alanine; Chloride; 5-Methylthio-D-ribose; Acetaldehyde; Acetate; Phosphate; Ammonium; L-Asparagine; L-Glutamine; L-Serine; L-Threonine; Fe3+; L-Lysine; Arsenite; Arsenate; Potassium; L-Proline; Methanol; Butanol; Butyrate (n-C4:0); Calcium; 1,5-Diaminopentane; Citrate; Magnesium; Mn2+; Co2+; Zinc; Succinate; Cold adapted KDO(2)-lipid (A); CO2; Cu2+; O2; L-Glutamate; Decanoate (n-C10:0); Phosphoethanolamine KDO(2)-lipid (A); Ethanol; H2; Fe2+; Enterochelin; Fe-enterobactin; Formamide; Folate; D-Glucose 1-phosphate; Sn-Glycero-3-phosphocholine; Sn-Glycero-3-phospho-1-inositol; Glycerophosphoserine; D-Glucuronate; Glycerol 3-phosphate; Glycine betaine; Glycerol 2-phosphate; Glycerol; Guanine; Hydrogen sulfide; 3-hydroxycinnamic acid; L-Histidine; 4-Hydroxyphenylacetate; Hypoxanthine; Hexanoate (n-C6:0); Taurine; L-Isoleucine; Myo-Inositol; KDO(2)-lipid IV(A); D-Malate; D-Mannose 1-phosphate; L-Methionine; Molybdate; Nitrous oxide; NMN; Nitrite; N Ribosylnicotinamide C11H15N2O5; Nitrate; Nitric oxide; Undecaprenyl diphosphate galactose-rhamnose-mannose-abequose-acetyl; Octanoate (n-C8:0); (R)-Pantothenate; Propionate (n-C3:0); 1-Propanol; L-Prolinylglycine; Pyridoxine; Pyruvate; Sulfate; Urate; L-Valine; Spermidine; Urea; D-Ribose; Shikimate; Sulfite; Sulfur; D-tartrate; Toluene; Thiosulfate; Uracil; Xanthine.

Boundary reactions, cytosol, leaves the system: 2-Octaprenyl-6-hydroxyphenol; 4-Hydroxy-benzyl alcohol; 5'-deoxyribose; Bis-molybdopterin guanine dinucleotide; Heme O; Lipoate (protein bound); Siroheme.